A KEGG organism pathway
Organism: Ictalurus punctatus (channel catfish) (Eukaryotes > Animals > Fishes > Siluriformes)
Projected from a reference pathway through KEGG orthologs, so not all of it need apply to this organism.

Reaction sequence 1:
Step 1: Acetyl-CoA <=> Acetoacetyl-CoA. 2 Acetyl-CoA <=> CoA + Acetoacetyl-CoA (R00238, EC 2.3.1.9). Catalysed by acetyl-CoA C-acetyltransferase: acat2 (100528074), acat1 (108276917).
Step 2: Acetoacetyl-CoA + Acetyl-CoA => (S)-3-Hydroxy-3-methylglutaryl-CoA. (S)-3-Hydroxy-3-methylglutaryl-CoA + CoA <=> Acetyl-CoA + H2O + Acetoacetyl-CoA (R01978, EC 2.3.3.10). Catalysed by hydroxymethylglutaryl-CoA synthase: hmgcs1 (108277226).
Step 3: (S)-3-Hydroxy-3-methylglutaryl-CoA => (R)-Mevalonate. (R)-Mevalonate + CoA + 2 NADP+ <=> (S)-3-Hydroxy-3-methylglutaryl-CoA + 2 NADPH + 2 H+ (R02082, EC 1.1.1.34). Catalysed by hydroxymethylglutaryl-CoA reductase (NADPH): hmgcra (108255489), hmgcrb (108278928).
Step 4: (R)-Mevalonate => (R)-5-Phosphomevalonate. ATP + (R)-Mevalonate <=> ADP + (R)-5-Phosphomevalonate (R02245, EC 2.7.1.36). Catalysed by mevalonate kinase: mvk (108255432).
Step 5: (R)-5-Phosphomevalonate => (R)-5-Diphosphomevalonate. ATP + (R)-5-Phosphomevalonate <=> ADP + (R)-5-Diphosphomevalonate (R03245, EC 2.7.4.2). Catalysed by phosphomevalonate kinase: pmvk (108280390).
Step 6: (R)-5-Diphosphomevalonate => Isopentenyl diphosphate. ATP + (R)-5-Diphosphomevalonate <=> ADP + Orthophosphate + Isopentenyl diphosphate + CO2 (R01121, EC 4.1.1.33). Catalysed by diphosphomevalonate decarboxylase: mvda (108264584).
Step 7: Isopentenyl diphosphate <=> Dimethylallyl diphosphate (R01123, EC 5.3.3.2). Catalysed by isopentenyl-diphosphate Delta-isomerase: idi1 (100528109).

Reaction sequence 2:
Step 1: Dimethylallyl diphosphate + Isopentenyl diphosphate => Geranyl diphosphate. Dimethylallyl diphosphate + Isopentenyl diphosphate <=> Diphosphate + Geranyl diphosphate (R01658, EC 2.5.1.1). Catalysed by farnesyl diphosphate synthase: fdps (108267020); geranylgeranyl diphosphate synthase, type III: ggps1 (108263030).
Step 2: Geranyl diphosphate + Isopentenyl diphosphate => trans,trans-Farnesyl diphosphate. Geranyl diphosphate + Isopentenyl diphosphate <=> Diphosphate + trans,trans-Farnesyl diphosphate (R02003, EC 2.5.1.10). Catalysed by farnesyl diphosphate synthase: fdps; geranylgeranyl diphosphate synthase, type III: ggps1.
Step 3: trans,trans-Farnesyl diphosphate + Isopentenyl diphosphate => Geranylgeranyl diphosphate. trans,trans-Farnesyl diphosphate + Isopentenyl diphosphate <=> Diphosphate + Geranylgeranyl diphosphate (R02061, EC 2.5.1.29). Catalysed by geranylgeranyl diphosphate synthase, type III: ggps1.

Further reactions:
  trans,trans-Farnesyl diphosphate => ditrans,polycis-Polyprenyl diphosphate. trans,trans-Farnesyl diphosphate + n Isopentenyl diphosphate <=> ditrans,polycis-Polyprenyl diphosphate + n Diphosphate (R05556, EC 2.5.1.87). Catalysed by ditrans,polycis-polyprenyl diphosphate synthase: dhdds (108256361); dehydrodolichyl diphosphate syntase complex subunit NUS1: nus1 (108257862).
  trans,trans-Farnesyl diphosphate => all-trans-Decaprenyl diphosphate. trans,trans-Farnesyl diphosphate + 7 Isopentenyl diphosphate <=> all-trans-Decaprenyl diphosphate + 7 Diphosphate (R09249, EC 2.5.1.91). Catalysed by decaprenyl-diphosphate synthase subunit 1: pdss1 (108272884); decaprenyl-diphosphate synthase subunit 2: pdss2 (108263381).
  trans,trans-Farnesyl diphosphate => S-Farnesyl protein. trans,trans-Farnesyl diphosphate + Protein-cysteine <=> S-Farnesyl protein + Diphosphate (R09844, EC 2.5.1.58). Catalysed by protein farnesyltransferase subunit beta: fntb (108257588); protein farnesyltransferase/geranylgeranyltransferase type-1 subunit alpha: fnta (108268629).
  S-Farnesyl protein => Protein C-terminal S-farnesyl-L-cysteine. S-Farnesyl protein + H2O <=> Protein C-terminal S-farnesyl-L-cysteine + Peptide (R09845, EC 3.4.24.84). Catalysed by STE24 endopeptidase: zmpste24 (108270277); intramembrane prenyl-peptidase: rce1a (108268100).
  Protein C-terminal S-farnesyl-L-cysteine => Protein C-terminal S-farnesyl-L-cysteine methyl ester. S-Adenosyl-L-methionine + Protein C-terminal S-farnesyl-L-cysteine <=> S-Adenosyl-L-homocysteine + Protein C-terminal S-farnesyl-L-cysteine methyl ester (R04496, EC 2.1.1.100). Catalysed by protein-S-isoprenylcysteine O-methyltransferase: icmt (100528610).
  Farnesylcysteine => 2-trans,6-trans-Farnesal. Farnesylcysteine + Oxygen + H2O <=> 2-trans,6-trans-Farnesal + L-Cysteine + Hydrogen peroxide (R09562, EC 1.8.3.5, 1.8.3.6). Catalysed by prenylcysteine oxidase / farnesylcysteine lyase: pcyox1 (128628655).

The pathway described above: Terpenoid backbone biosynthesis - Ictalurus punctatus (channel catfish)
KEGG pathway ipu00900
Class: Metabolism > Metabolism of terpenoids and polyketides

Modules complete in this genome:
  C10-C20 isoprenoid biosynthesis, non-plant eukaryotes (M00367)
  C5 isoprenoid biosynthesis, mevalonate pathway (M00095)
